DUMP biosynthesis in Granulicella rosea

Class: Pyrimidine metabolism. Proteins placed by automatic annotation (unreviewed entries).

Sub-pathway: dUMP from dCTP (dUTP route)
Step 1 of 2: dCTP deaminase (EC 3.5.4.13). Genes: dcd (SAMN05421770_103425, A0A239J3L6)
  dCTP + H2O + H(+) = dUTP + NH4(+) [RHEA:22680]
